Gluconeogenesis in Drosophila yakuba

Class: Carbohydrate biosynthesis. Proteins placed by automatic annotation (unreviewed entries).

Member: fructose-bisphosphatase (EC 3.1.3.11). Genes: Dyak\GE12630 (Dyak_GE12630, B4PB29)
  beta-D-fructose 1,6-bisphosphate + H2O = beta-D-fructose 6-phosphate + phosphate [RHEA:11064]
Member: triose-phosphate isomerase (EC 5.3.1.1). Genes: Dyak\Tpi (Dyak_GE23412, B4PLS9)
  D-glyceraldehyde 3-phosphate = dihydroxyacetone phosphate [RHEA:18585]
Member: pyruvate carboxylase (EC 6.4.1.1). Genes: Dyak\GE21984 (Dyak_GE21984, B4NWM0)
  hydrogencarbonate + pyruvate + ATP = oxaloacetate + ADP + phosphate + H(+) [RHEA:20844]
